Organism: Paenirhizobium selenitireducens ATCC BAA-1503. Proteins placed by automatic annotation (unreviewed entries).

Sub-pathway: (S)-ureidoglycolate from allantoate (aminidohydrolase route)
Step 1 of 1: allantoicase (EC 3.5.3.4). Genes: alc (RHIZ70_923, A0A376ABP3)
  allantoate + H2O = (S)-ureidoglycolate + urea [RHEA:11016]

Not placed at a step:
Member: ureidoglycolate lyase (EC 4.3.2.3). Genes: allA (RHIZ70_928, A0A376AC45)
  (S)-ureidoglycolate = urea + glyoxylate [RHEA:11304]

Pathway: (S)-allantoin degradation (nitrogen metabolism) in Paenirhizobium selenitireducens ATCC BAA-1503.
